DTTP biosynthesis in Felis catus

Class: Pyrimidine metabolism. Proteins placed by automatic annotation (unreviewed entries).

Other members. Genes: TS (Q9N1D4)
